Pathway: Biosynthesis of various plant secondary metabolites - Calothrix sp. NIES-2098
KEGG pathway caln00999
Organism: Calothrix sp. NIES-2098 (Prokaryotes > Bacteria > Cyanobacteriota > Calothrix)
The steps and any description are KEGG's general ones. This genome's genes are matched to them by orthology.
Class: Metabolism > Biosynthesis of other secondary metabolites

Reactions
- L-Methionine => S-Adenosyl-L-methionine. Orthophosphate + Diphosphate + S-Adenosyl-L-methionine <=> ATP + L-Methionine + H2O (R00177, EC 2.5.1.6). Catalysed by S-adenosylmethionine synthetase: NIES2098_36490, NIES2098_45650.
- cis-beta-D-Glucosyl-2-hydroxycinnamate => cis-2-Hydroxycinnamate. cis-beta-D-Glucosyl-2-hydroxycinnamate + H2O <=> cis-2-Hydroxycinnamate + D-Glucose (R04998, EC 3.2.1.21). Catalysed by beta-glucosidase: NIES2098_19990.
